# Citrate cycle (TCA cycle) - Hymenobacter nivis
KEGG pathway hnv00020
Organism: Hymenobacter nivis (Prokaryotes > Bacteria > Bacteroidota > Hymenobacter)
Derived from the reference map by orthology, which does not show that the pathway is active here.
Class: Metabolism > Carbohydrate metabolism

The citrate cycle (TCA cycle, Krebs cycle) is an important aerobic pathway for the final steps of the oxidation of carbohydrates and fatty acids. The cycle starts with acetyl-CoA, the activated form of acetate, derived from glycolysis and pyruvate oxidation for carbohydrates and from beta oxidation of fatty acids. The two-carbon acetyl group in acetyl-CoA is transferred to the four-carbon compound of oxaloacetate to form the six-carbon compound of citrate. In a series of reactions two carbons in citrate are oxidized to CO2 and the reaction pathway supplies NADH for use in the oxidative phosphorylation and other metabolic processes. The pathway also supplies important precursor metabolites including 2-oxoglutarate. At the end of the cycle the remaining four-carbon part is transformed back to oxaloacetate. According to the genome sequence data, many organisms seem to lack genes for the full cycle, but contain genes for specific segments.

Citrate cycle, second carbon oxidation, 2-oxoglutarate => oxaloacetate (module M00011, complete in this genome)
1. 2-Oxoglutarate + Enzyme N6-(lipoyl)lysine => [Dihydrolipoyllysine-residue succinyltransferase] S-succinyldihydrolipoyllysine. 2-Oxoglutarate + Thiamin diphosphate <=> 3-Carboxy-1-hydroxypropyl-ThPP + CO2 (R00621, EC 1.2.4.2). Catalysed by 2-oxoglutarate dehydrogenase E1 component: DDQ68_17385. Then: 3-Carboxy-1-hydroxypropyl-ThPP + Enzyme N6-(lipoyl)lysine <=> [Dihydrolipoyllysine-residue succinyltransferase] S-succinyldihydrolipoyllysine + Thiamin diphosphate (R03316, EC 1.2.4.2). Catalysed by 2-oxoglutarate dehydrogenase E1 component: DDQ68_17385. Alternatively: 2-Oxoglutarate + Enzyme N6-(lipoyl)lysine <=> [Dihydrolipoyllysine-residue succinyltransferase] S-succinyldihydrolipoyllysine + CO2 (R01700, EC 1.2.4.2). Catalysed by 2-oxoglutarate dehydrogenase E1 component: DDQ68_17385.
2. [Dihydrolipoyllysine-residue succinyltransferase] S-succinyldihydrolipoyllysine <=> Succinyl-CoA + Enzyme N6-(dihydrolipoyl)lysine. Succinyl-CoA + Enzyme N6-(dihydrolipoyl)lysine <=> CoA + [Dihydrolipoyllysine-residue succinyltransferase] S-succinyldihydrolipoyllysine (R02570, EC 2.3.1.61). Catalysed by 2-oxoglutarate dehydrogenase E2 component (dihydrolipoamide succinyltransferase): DDQ68_17400, DDQ68_03655.
3. Enzyme N6-(dihydrolipoyl)lysine <=> Enzyme N6-(lipoyl)lysine. Enzyme N6-(dihydrolipoyl)lysine + NAD+ <=> Enzyme N6-(lipoyl)lysine + NADH + H+ (R07618, EC 1.8.1.4). Catalysed by dihydrolipoyl dehydrogenase: lpdA (DDQ68_17415), lpdA (DDQ68_21390).
4. Succinyl-CoA <=> Succinate. ATP + Succinate + CoA <=> ADP + Orthophosphate + Succinyl-CoA (R00405, EC 6.2.1.5). Catalysed by succinyl-CoA synthetase alpha subunit: DDQ68_19435; succinyl-CoA synthetase beta subunit: DDQ68_00380.
5. Succinate <=> Fumarate. Quinone + Succinate <=> Hydroquinone + Fumarate (R02164, EC 1.3.5.1). Catalysed by succinate dehydrogenase flavoprotein subunit: DDQ68_22205; succinate dehydrogenase iron-sulfur subunit: DDQ68_22200; succinate dehydrogenase cytochrome b subunit: DDQ68_22210.
6. Fumarate <=> (S)-Malate. (S)-Malate <=> Fumarate + H2O (R01082, EC 4.2.1.2). Catalysed by fumarate hydratase, class II: fumC (DDQ68_15180).
7. (S)-Malate => Oxaloacetate. (S)-Malate + NAD+ <=> Oxaloacetate + NADH + H+ (R00342, EC 1.1.1.37). Catalysed by malate dehydrogenase: mdh (DDQ68_20665). Alternatively: (S)-Malate + Quinone <=> Oxaloacetate + Hydroquinone (R00361, EC 1.1.5.4). Catalysed by malate dehydrogenase (quinone): DDQ68_02495.

Pyruvate oxidation, pyruvate => acetyl-CoA (module M00307, complete in this genome)
1. Pyruvate + Thiamin diphosphate => 2-(alpha-Hydroxyethyl)thiamine diphosphate. Pyruvate + Thiamin diphosphate <=> 2-(alpha-Hydroxyethyl)thiamine diphosphate + CO2 (R00014, EC 1.2.4.1). Catalysed by pyruvate dehydrogenase E1 component subunit alpha: pdhA (DDQ68_15445); pyruvate dehydrogenase E1 component subunit beta: DDQ68_04365.
2. 2-(alpha-Hydroxyethyl)thiamine diphosphate + Enzyme N6-(lipoyl)lysine <=> [Dihydrolipoyllysine-residue acetyltransferase] S-acetyldihydrolipoyllysine + Thiamin diphosphate (R03270, EC 1.2.4.1). Catalysed by pyruvate dehydrogenase E1 component subunit alpha: pdhA; pyruvate dehydrogenase E1 component subunit beta: DDQ68_04365.
3. [Dihydrolipoyllysine-residue acetyltransferase] S-acetyldihydrolipoyllysine <=> Acetyl-CoA + Enzyme N6-(dihydrolipoyl)lysine. Acetyl-CoA + Enzyme N6-(dihydrolipoyl)lysine <=> CoA + [Dihydrolipoyllysine-residue acetyltransferase] S-acetyldihydrolipoyllysine (R02569, EC 2.3.1.12). Catalysed by pyruvate dehydrogenase E2 component (dihydrolipoyllysine-residue acetyltransferase): DDQ68_08825.
- Alternative to steps 1-3: Pyruvate => Acetyl-CoA. Pyruvate + CoA + NAD+ <=> Acetyl-CoA + CO2 + NADH + H+ (R00209, EC 1.2.1.104). Catalysed by pyruvate dehydrogenase E1 component subunit alpha: pdhA; pyruvate dehydrogenase E1 component subunit beta: DDQ68_04365; dihydrolipoyl dehydrogenase: lpdA; pyruvate dehydrogenase E2 component (dihydrolipoyllysine-residue acetyltransferase): DDQ68_08825.
4. Enzyme N6-(dihydrolipoyl)lysine <=> Enzyme N6-(lipoyl)lysine. Reaction R07618 (lpdA), as in step 3 of module M00011.

Citrate cycle (TCA cycle, Krebs cycle) (module M00009, partly present)
1. Acetyl-CoA + Oxaloacetate <=> Citrate. Citrate + CoA <=> Acetyl-CoA + H2O + Oxaloacetate (R00351, EC 2.3.3.1). Catalysed by citrate synthase: gltA (DDQ68_02625).
2. Citrate <=> Isocitrate. Reaction R01325 then R01900 or R01324. No gene is listed for this step.
3. Isocitrate => 2-Oxoglutarate. Isocitrate + NADP+ <=> Oxalosuccinate + NADPH + H+ (R01899, EC 1.1.1.42). Catalysed by isocitrate dehydrogenase: DDQ68_19295, DDQ68_01045. Then: Oxalosuccinate <=> 2-Oxoglutarate + CO2 (R00268, EC 1.1.1.42). Catalysed by isocitrate dehydrogenase: DDQ68_19295, DDQ68_01045. Alternatively: Isocitrate + NADP+ <=> 2-Oxoglutarate + CO2 + NADPH + H+ (R00267, EC 1.1.1.42). Catalysed by isocitrate dehydrogenase: DDQ68_19295, DDQ68_01045. Alternatively: Isocitrate + NAD+ <=> 2-Oxoglutarate + CO2 + NADH + H+ (R00709, EC 1.1.1.41). Catalysed by isocitrate dehydrogenase (NAD+): DDQ68_14740.
4. 2-Oxoglutarate + Enzyme N6-(lipoyl)lysine => [Dihydrolipoyllysine-residue succinyltransferase] S-succinyldihydrolipoyllysine. Reaction R00621 (DDQ68_17385), as in step 1 of module M00011. Then: Reaction R03316 (DDQ68_17385), as in step 1 of module M00011. Alternatively: Reaction R01700 (DDQ68_17385), as in step 1 of module M00011.
5. [Dihydrolipoyllysine-residue succinyltransferase] S-succinyldihydrolipoyllysine <=> Succinyl-CoA + Enzyme N6-(dihydrolipoyl)lysine. Reaction R02570 (DDQ68_17400, DDQ68_03655), as in step 2 of module M00011.
6. Enzyme N6-(dihydrolipoyl)lysine <=> Enzyme N6-(lipoyl)lysine. Reaction R07618 (lpdA), as in step 3 of module M00011.
7. Succinyl-CoA <=> Succinate. Reaction R00405 (DDQ68_19435, DDQ68_00380), as in step 4 of module M00011.
8. Succinate <=> Fumarate. Reaction R02164 (DDQ68_22205, DDQ68_22200, DDQ68_22210), as in step 5 of module M00011.
9. Fumarate <=> (S)-Malate. Reaction R01082 (fumC), as in step 6 of module M00011.
10. (S)-Malate => Oxaloacetate. Reaction R00342 (mdh), as in step 7 of module M00011. Alternatively: Reaction R00361 (DDQ68_02495), as in step 7 of module M00011.

Further reactions
- Oxaloacetate => Phosphoenolpyruvate. ATP + Oxaloacetate <=> ADP + Phosphoenolpyruvate + CO2 (R00341, EC 4.1.1.49). Catalysed by phosphoenolpyruvate carboxykinase (ATP): pckA (DDQ68_06435).
- Pyruvate => Oxaloacetate. ATP + Pyruvate + HCO3- <=> ADP + Orthophosphate + Oxaloacetate (R00344, EC 6.4.1.1). Catalysed by pyruvate carboxylase: DDQ68_07315.

Compounds on the reference map, across all species
Pyruvate; Acetyl-CoA; 2-Oxoglutarate; Oxaloacetate; Succinate; Thiamin diphosphate; Phosphoenolpyruvate; Succinyl-CoA; Fumarate; (S)-Malate; Citrate; Isocitrate; cis-Aconitate; 2-(alpha-Hydroxyethyl)thiamine diphosphate; Oxalosuccinate; 3-Carboxy-1-hydroxypropyl-ThPP; Enzyme N6-(lipoyl)lysine; Enzyme N6-(dihydrolipoyl)lysine; [Dihydrolipoyllysine-residue succinyltransferase] S-succinyldihydrolipoyllysine; [Dihydrolipoyllysine-residue acetyltransferase] S-acetyldihydrolipoyllysine

Modules complete in this genome
- Citrate cycle, second carbon oxidation, 2-oxoglutarate => oxaloacetate (M00011)
- Gluconeogenesis, oxaloacetate => fructose-6P (M00003)
- Pyruvate oxidation, pyruvate => acetyl-CoA (M00307)

Related pathways
- Glycolysis / Gluconeogenesis; Ascorbate and aldarate metabolism; Fatty acid biosynthesis; Fatty acid degradation; Oxidative phosphorylation; Arginine biosynthesis; Alanine, aspartate and glutamate metabolism; Valine, leucine and isoleucine degradation; Tyrosine metabolism; D-Amino acid metabolism; Glyoxylate and dicarboxylate metabolism
